Organism: Niastella koreensis GR20-10, genome GCF_000246855.1 (Bacteroidota); 13 of 14 orthologous groups of one pathway present.

- GlnS, Glutamyl-tRNA synthetase (COG0008; EC 6.1.1.17): NIAKO_RS04860 (WP_014217281.1, 560 aa), NIAKO_RS27695 (WP_014221767.1, 511 aa)
- HemA, Glutamyl-tRNA reductase (COG0373; EC 1.2.1.70): NIAKO_RS28165 (WP_014221861.1, 412 aa)
- HemL, Glutamate-1-semialdehyde aminotransferase (COG0001; EC 5.4.3.8): NIAKO_RS18570 (WP_014219983.1, 440 aa), NIAKO_RS28195 (WP_014221867.1, 428 aa)
- HemB, Delta-aminolevulinic acid dehydratase (porphobilinogen synthase) (COG0113; EC 4.2.1.24): NIAKO_RS28190 (WP_014221866.1, 324 aa)
- HemC, Porphobilinogen deaminase (COG0181; EC 2.5.1.61): NIAKO_RS28170 (WP_014221862.1, 322 aa)
- HemD, Uroporphyrinogen-III synthase (COG1587; EC 4.2.1.75): NIAKO_RS28175 (WP_041347399.1, 233 aa), NIAKO_RS33735 (WP_049815661.1, 265 aa)
- HemE, Uroporphyrinogen-III decarboxylase (COG0407; EC 4.1.1.37): NIAKO_RS28180 (WP_014221864.1, 346 aa)
- HemF, Coproporphyrinogen III oxidase, oxygen-dependent (COG0408; EC 1.3.3.3): NIAKO_RS28185 (WP_014221865.1, 320 aa)
- HemN, Coproporphyrinogen III oxidase, SAM-dependent (COG0635; EC 1.3.98.3): NIAKO_RS09525 (WP_014218206.1, 455 aa), NIAKO_RS33720 (WP_014222982.1, 373 aa)
- HemY, Protoporphyrinogen IX oxidase (COG1232; EC 1.3.3.4): NIAKO_RS25785 (WP_014221392.1, 539 aa)
- HemJ, Protoporphyrinogen oxidase HemJ (COG1981; EC 1.3.99.-): NIAKO_RS28155 (WP_014221859.1, 176 aa)
- HemH, Protoheme ferro-lyase (ferrochelatase) (COG0276; EC 4.99.1.1): NIAKO_RS28160 (WP_014221860.1, 340 aa)
- CysG2, Siroheme synthase (precorrin-2 oxidase/ferrochelatase domain) (COG1648; EC 1.3.1.76): NIAKO_RS34375 (WP_014223115.1, 503 aa)
Not found in this genome: FldA (COG0716)

Pathway or system: Heme biosynthesis.
